AMP biosynthesis via salvage pathway in Fructilactobacillus fructivorans

Class: Purine metabolism. Proteins placed by automatic annotation (unreviewed entries).

Sub-pathway: AMP from ADP
Step 1 of 1: adenylate kinase (EC 2.7.4.3). Genes: adk (LfDm3_1041, A0A0C1LXD5)
  AMP + ATP = 2 ADP [RHEA:12973]

Sub-pathway: AMP from adenine
Step 1 of 1: adenine phosphoribosyltransferase (EC 2.4.2.7). Genes: apt (LfDm3_1097, A0A0C1PKP1)
  AMP + diphosphate = 5-phospho-alpha-D-ribose 1-diphosphate + adenine [RHEA:16609]
